Pyruvate fermentation to lactate in Crinalium epipsammum PCC 9333

Class: Fermentation. Proteins placed by automatic annotation (unreviewed entries).

Sub-pathway: (S)-lactate from pyruvate
Step 1 of 1: L-lactate dehydrogenase (EC 1.1.1.27). Genes: ldh (Cri9333_2988, K9W249)
  (S)-lactate + NAD(+) = pyruvate + NADH + H(+) [RHEA:23444]
